One subsystem of EMBL GEMs Chryseobacterium halperniae LMG 24401, a genome-scale metabolic model of Chryseobacterium halperniae LMG 24401: 48 reactions and 20 genes.
The model file names no subsystems; reactions are grouped by the subsystem or pathway that their identifiers have in BiGG, VMH, KEGG or MetaCyc, so a group may be only a fragment of its pathway.

reaction | equation | compartment | EC | gene rule | PMID
KDO(2)-lipid IV A transport via ABC system (periplasm to extracellular) | ATP [cytosol] + H2O [cytosol] + KDO(2)-lipid IV(A) [periplasm] => ADP [cytosol] + H+ [cytosol] + Phosphate [cytosol] + KDO(2)-lipid IV(A) [extracellular space] | several | - | - | -
3-deoxy -D-manno-octulosonic -acid 8-phosphate synthase | D-Arabinose 5-phosphate + H2O + Phosphoenolpyruvate => 3-Deoxy-D-manno-octulosonate 8-phosphate + Phosphate | cytosol | 2.5.1.55 | WP_034975385.1 | -
3-deoxy-manno-octulosonate-8-phosphatase | H2O + 3-Deoxy-D-manno-octulosonate 8-phosphate => 3-Deoxy-D-manno-2-octulosonate + Phosphate | cytosol | 3.1.3.45 | WP_034974236.1 | -
3-deoxy-manno-octulosonate cytidylyltransferase | CTP + 3-Deoxy-D-manno-2-octulosonate => CMP-3-deoxy-D-manno-octulosonate + Diphosphate | cytosol | 2.7.7.38 | WP_034979208.1 | -
3-deoxy-D-manno-octulosonic acid transferase | CMP-3-deoxy-D-manno-octulosonate + 2,3,2'3'-Tetrakis(beta-hydroxymyristoyl)-D-glucosaminyl-1,6-beta-D-glucosamine 1,4'-bisphosphate => CMP + H+ + KDO-lipid IV(A) | cytosol | 2.4.99.12 | WP_034976378.1 | -
3-deoxy-D-manno-octulosonic acid transferase | CMP-3-deoxy-D-manno-octulosonate + KDO-lipid IV(A) => CMP + H+ + KDO(2)-lipid IV(A) | cytosol | 2.4.99.13 | WP_034976378.1 | -
Endotoxin Synthesis (lauroyl transferase) | Dodecanoyl-ACP (n-C12:0ACP) + KDO(2)-lipid IV(A) => Acyl carrier protein + KDO(2)-lipid IV(A) with laurate | cytosol | 2.3.1.241 | WP_034974775.1 | -
UDP-N-acetylglucosamine acyltransferase | (R)-3-Hydroxytetradecanoyl-[acyl-carrier protein] + UDP-N-acetyl-D-glucosamine <=> Acyl carrier protein + UDP-3-O-(3-hydroxytetradecanoyl)-N-acetylglucosamine | cytosol | 2.3.1.129 | WP_034964947.1 or (WP_002976354.1 and WP_034964947.1) | -
UDP-3-O-acetylglucosamine deacetylase | H2O + UDP-3-O-(3-hydroxytetradecanoyl)-N-acetylglucosamine => Acetate + UDP-3-O-(3-hydroxytetradecanoyl)-D-glucosamine | cytosol | 3.5.1.108 | WP_034975149.1 | -
UDP-3-O-(3-hydroxymyristoyl)glucosamine acyltransferase | (R)-3-Hydroxytetradecanoyl-[acyl-carrier protein] + UDP-3-O-(3-hydroxytetradecanoyl)-D-glucosamine => Acyl carrier protein + H+ + UDP-2,3-bis(3-hydroxytetradecanoyl)glucosamine | cytosol | 2.3.1.191 | WP_034975151.1 | -
Lipid A disaccaride synthase | 2,3-Bis(3-hydroxytetradecanoyl)-beta-D-glucosaminyl 1-phosphate + UDP-2,3-bis(3-hydroxytetradecanoyl)glucosamine => H+ + Lipid A Disaccharide + UDP | cytosol | 2.4.1.182 | WP_034979868.1 | -
Tetraacyldisaccharide 4'kinase | ATP + Lipid A Disaccharide => ADP + H+ + 2,3,2'3'-Tetrakis(beta-hydroxymyristoyl)-D-glucosaminyl-1,6-beta-D-glucosamine 1,4'-bisphosphate | cytosol | 2.7.1.130 | WP_034972891.1 | -
UDP-sugar hydrolase | H2O + UDP-2,3-bis(3-hydroxytetradecanoyl)glucosamine => 2 H+ + 2,3-Bis(3-hydroxytetradecanoyl)-beta-D-glucosaminyl 1-phosphate + UMP | cytosol | 3.6.1.54 | WP_034975493.1 | -
Endotoxin Synthesis (myristoyl transferase) | KDO(2)-lipid IV(A) with laurate + Myristoyl-ACP (n-C14:0ACP) => Acyl carrier protein + KDO(2)-lipid (A) | cytosol | 2.3.1.243 | - | -
Heptosyltransferase I (LPS core synthesis) | ADP-L-glycero-D-manno-heptose + KDO(2)-lipid (A) => ADP + H+ + Heptosyl-kdo2-lipidA | cytosol | 2.4 | - | -
Heptosyltransferase II (LPS core synthesis) | ADP-L-glycero-D-manno-heptose + Heptosyl-kdo2-lipidA => ADP + H+ + Heptosyl-heptosyl-kdo2-lipidA | cytosol | 2 | - | -
LPS heptose kinase I (LPS core synthesis) | ATP + Heptosyl-heptosyl-kdo2-lipidA => ADP + H+ + Phospho-heptosyl-heptosyl-kdo2-lipidA | cytosol | - | - | -
Heptosyltransferase III (LPS core synthesis) | ADP-L-glycero-D-manno-heptose + Phospho-heptosyl-heptosyl-kdo2-lipidA => ADP + H+ + Heptosyl-phospho-heptosyl-heptosyl-kdo2-lipidA | cytosol | - | WP_034973697.1 | -
LPS heptose kinase II (LPS core synthesis) | ATP + Heptosyl-phospho-heptosyl-heptosyl-kdo2-lipidA => ADP + H+ + Phospho-heptosyl-phospho-heptosyl-heptosyl-kdo2-lipidA | cytosol | - | - | -
3-deoxy-D-manno-octulosonic acid transferase III (LPS core biosynthesis) | CMP-3-deoxy-D-manno-octulosonate + Phospho-heptosyl-phospho-heptosyl-heptosyl-kdo2-lipidA => CMP + H+ + Kdo-phospho-heptosyl-phospho-heptosyl-heptosyl-kdo2-lipidA | cytosol | - | - | -
Rhamnosyltransferase I (LPS core biosynthesis) | DTDP-L-rhamnose + Kdo-phospho-heptosyl-phospho-heptosyl-heptosyl-kdo2-lipidA => DTDP + H+ + Inner core oligosaccharide lipid A (E coli) | cytosol | - | WP_034976356.1 | -
Glucosyltransferase I (LPS core synthesis) | Inner core oligosaccharide lipid A (E coli) + UDPglucose => Glucosyl-inner core oligosaccharide lipid A + H+ + UDP | cytosol | - | - | -
Galactosyltransferase I (LPS core synthesis) | Glucosyl-inner core oligosaccharide lipid A + UDPglucose => Galactosyl-glucosyl-inner core oligosaccharide lipid A + H+ + UDP | cytosol | - | WP_034972975.1 or WP_034973426.1 | -
Glucosyltransferase II (LPS core synthesis) | Galactosyl-glucosyl-inner core oligosaccharide lipid A + UDPglucose => Glucosyl-galactosyl-glucosyl-inner core oligosaccharide lipid A + H+ + UDP | cytosol | - | - | -
Glucosyltransferase III (LPS core synthesis) | Glucosyl-galactosyl-glucosyl-inner core oligosaccharide lipid A + UDPglucose => Glucosyl-glucosyl-galactosyl-glucosyl-inner core oligosaccharide lipid A + H+ + UDP | cytosol | - | - | -
Heptosyltransferase IV (LPS core synthesis) | ADP-L-glycero-D-manno-heptose + Glucosyl-glucosyl-galactosyl-glucosyl-inner core oligosaccharide lipid A => ADP + Core oligosaccharide lipid A + H+ | cytosol | 2.4.1.56 | - | -
Core oligosaccharide lipid A transport via ABC system (periplasm) | ATP [cytosol] + Core oligosaccharide lipid A [cytosol] + H2O [cytosol] => ADP [cytosol] + H+ [cytosol] + Phosphate [cytosol] + Core oligosaccharide lipid A [periplasm] | several | - | WP_034973363.1 or WP_034976667.1 | -
Core oligosaccharide lipid A transport via vector (periplasm to extracellular) | Core oligosaccharide lipid A [periplasm] => Core oligosaccharide lipid A [extracellular space] | several | - | - | -
O16 anitgen (x4) ligase (periplasm) | Core oligosaccharide lipid A + (O16 antigen)x4 undecaprenyl diphosphate => H+ + (O16 antigen)x4 core oligosaccharide lipid A + Undecaprenyl diphosphate | periplasm | - | - | -
O16 antigen (x4) core oligosaccharide lipid A transport (periplasm to extracellular) | (O16 antigen)x4 core oligosaccharide lipid A [periplasm] => (O16 antigen)x4 core oligosaccharide lipid A [extracellular space] | several | - | - | -
Lipid A transport via ABC system (periplasm) | ATP [cytosol] + H2O [cytosol] + KDO(2)-lipid (A) [cytosol] => ADP [cytosol] + H+ [cytosol] + Phosphate [cytosol] + KDO(2)-lipid (A) [periplasm] | several | - | WP_034973363.1 or WP_034976667.1 | -
Phosphoethanolamine transferase (c-C16:1) | KDO(2)-lipid (A) + Phosphatidylethanolamine (dihexadec-9enoyl, n-C16:1) => 1,2-Diacyl-sn-glycerol (dihexadec-9-enoyl, n-C16:1) + Phosphoethanolamine KDO(2)-lipid (A) | periplasm | - | - | -
Phosphoethanolamine lipid A transport via vector (periplasm to extracellular) | Phosphoethanolamine KDO(2)-lipid (A) [periplasm] => Phosphoethanolamine KDO(2)-lipid (A) [extracellular space] | several | - | - | -
Phosphoethanolamine transferase (c-C16:1) | KDO(2)-lipid (A) + Phosphatidylethanolamine (dioctadec-11-enoyl, n-C18:1) => 1,2-Diacyl-sn-glycerol (dioctadec-11-enoyl, n-C18:1) + Phosphoethanolamine KDO(2)-lipid (A) | periplasm | - | - | -
Rhamanosyl-N-acetylglucosamyl-undecaprenyl diphosphate O-acetyltransferase (LPS O16 antigen biosynthesis) | Acetyl-CoA + Rhamanosyl-N-acetylglucosamyl-undecaprenyl diphosphate => O-acetyl-rhamanosyl-N-acetylglucosamyl-undecaprenyl diphosphate + CoA | cytosol | - | - | -
Glucosyltransferase I (LPS O16 antigen biosynthesis) | O-acetyl-rhamanosyl-N-acetylglucosamyl-undecaprenyl diphosphate + UDPglucose => Glucosyl-O-acetyl-rhamanosyl-N-acetylglucosamyl-undecaprenyl diphosphate + H+ + UDP | cytosol | - | - | -
Galactofuranosyltransferase (LPS O16 antigen biosynthesis) | Glucosyl-O-acetyl-rhamanosyl-N-acetylglucosamyl-undecaprenyl diphosphate + UDP-D-galacto-1,4-furanose => Galactofuranosyl-glucosyl-O-acetyl-rhamanosyl-N-acetylglucosamyl-undecaprenyl diphosphate + H+ + UDP | cytosol | - | - | -
Glucosyltransferase II (LPS O16 antigen biosynthesis) | Galactofuranosyl-glucosyl-O-acetyl-rhamanosyl-N-acetylglucosamyl-undecaprenyl diphosphate + UDPglucose => H+ + O16 antigen undecaprenyl diphosphate + UDP | cytosol | - | - | -
O16 antigen (flippase, cytoplasm to periplasm) | O16 antigen undecaprenyl diphosphate [cytosol] => O16 antigen undecaprenyl diphosphate [periplasm] | several | - | - | -
O16 antigen polymerase (periplasm) | 2 O16 antigen undecaprenyl diphosphate => H+ + (O16 antigen)x2 undecaprenyl diphosphate + Undecaprenyl diphosphate | periplasm | - | - | -
O16 antigen polymerase (periplasm) | (O16 antigen)x2 undecaprenyl diphosphate + O16 antigen undecaprenyl diphosphate => H+ + (O16 antigen)x3 undecaprenyl diphosphate + Undecaprenyl diphosphate | periplasm | - | - | -
O16 antigen polymerase (periplasm) | (O16 antigen)x3 undecaprenyl diphosphate + O16 antigen undecaprenyl diphosphate => H+ + (O16 antigen)x4 undecaprenyl diphosphate + Undecaprenyl diphosphate | periplasm | - | - | -
Sedoheptulose 7-phosphate isomerase | Sedoheptulose 7-phosphate => D-Glycero-D-manno-heptose 7-phosphate | cytosol | 5.3.1.28 | - | -
D-glycero-D-manno-heptose 7-phosphate kinase | ATP + D-Glycero-D-manno-heptose 7-phosphate => ADP + D-Glycero-D-manno-heptose 1,7-bisphosphate + H+ | cytosol | - | WP_034977058.1 | -
D-glycero-D-manno-heptose 1,7-bisphosphate phosphatase | D-Glycero-D-manno-heptose 1,7-bisphosphate + H2O => D-Glycero-D-manno-heptose 1-phosphate + Phosphate | cytosol | - | - | -
D-glycero-D-manno-hepose 1-phosphate adenyltransferase | ATP + D-Glycero-D-manno-heptose 1-phosphate + H+ => ADP-D-glycero-D-manno-heptose + Diphosphate | cytosol | 2.7.7.70 | WP_034977058.1 | -
ADP-D-glycero-D-manno-heptose epimerase | ADP-D-glycero-D-manno-heptose => ADP-L-glycero-D-manno-heptose | cytosol | 5.1.3.20 | WP_034975419.1 | -
Undecaprenyl phosphate transport (cytoplasm to periplasm) | Undecaprenyl phosphate [periplasm] => Undecaprenyl phosphate [cytosol] | several | - | - | -

Genes: WP_034975419.1, WP_034973363.1, WP_034976667.1, WP_034974775.1, WP_034972975.1, WP_034973426.1, WP_034977058.1, WP_034973697.1, WP_034979208.1, WP_034974236.1, WP_034975385.1, WP_034979868.1, WP_034976378.1, WP_034976356.1, WP_034972891.1, WP_034975151.1, WP_034964947.1, WP_002976354.1, WP_034975149.1, WP_034975493.1

Subsystem: Lipopolysaccharide Biosynthesis / Recycling